A KEGG organism pathway
Organism: Sphingobium yanoikuyae (Prokaryotes > Bacteria > Alphaproteobacteria > Sphingobium)
Projected from a reference pathway through KEGG orthologs, so not all of it need apply to this organism.

Reaction sequence 1:
(1) Nitrate <=> Nitrite. Nitrite + Acceptor + H2O <=> Nitrate + Reduced acceptor (R00798, EC 1.7.99.-). Catalysed by assimilatory nitrate reductase catalytic subunit: A6768_00280, A6768_06585.
(2) Nitrite => Ammonia. Ammonia + 3 NAD+ + 2 H2O <=> Nitrite + 3 NADH + 3 H+ (R00787, EC 1.7.1.4). Catalysed by nitrite reductase [NAD(P)H] small subunit: nirD (A6768_06580); nitrite reductase [NAD(P)H] large subunit: A6768_06575. Alternatively: Ammonia + 3 NADP+ + 2 H2O <=> Nitrite + 3 NADPH + 3 H+ (R00789, EC 1.7.1.4). Catalysed by nitrite reductase [NAD(P)H] small subunit: nirD; nitrite reductase [NAD(P)H] large subunit: A6768_06575.

Further reactions:
* Ammonia => L-Glutamine. ATP + L-Glutamate + Ammonia <=> ADP + Orthophosphate + L-Glutamine (R00253, EC 6.3.1.2). Catalysed by glutamine synthetase: glnA (A6768_10540).
* L-Glutamate <=> Ammonia. L-Glutamate + NAD+ + H2O <=> 2-Oxoglutarate + Ammonia + NADH + H+ (R00243, EC 1.4.1.2). Catalysed by glutamate dehydrogenase: A6768_00690.
* L-Glutamate <=> Ammonia. L-Glutamate + NADP+ + H2O <=> 2-Oxoglutarate + Ammonia + NADPH + H+ (R00248, EC 1.4.1.13). Catalysed by glutamate synthase (NADPH) large chain: A6768_23770; glutamate synthase (NADPH) small chain: A6768_23780.
* L-Glutamine => L-Glutamate. 2 L-Glutamate + NADP+ <=> L-Glutamine + 2-Oxoglutarate + NADPH + H+ (R00114, EC 1.4.1.13). Catalysed by glutamate synthase (NADPH) large chain: A6768_23770; glutamate synthase (NADPH) small chain: A6768_23780.
* CO2 => HCO3-. HCO3- + H+ <=> CO2 + H2O (R10092, EC 4.2.1.1). Catalysed by carbonic anhydrase: A6768_02180, A6768_06760, A6768_23885.
* 2-Nitropropane => Nitrite. Ethylnitronate + Oxygen + Reduced FMN <=> Acetaldehyde + Nitrite + FMN + H2O (R00025, EC 1.13.12.16). Catalysed by nitronate monooxygenase: A6768_10550, A6768_14145.

Other genes on the map:
* A6768_06565: NarK/NasA family nitrate transporter [K02575]

The pathway described above: Nitrogen metabolism - Sphingobium yanoikuyae
KEGG pathway sya00910
Class: Metabolism > Energy metabolism

Modules complete in this genome:
* Assimilatory nitrate reduction, nitrate => ammonia (M00531)
